Carbohydrate-active enzymes of one genome, by CAZy family (locus or protein name [GenBank protein]).
Glycoside Hydrolases (GH) in 71 proteins; GlycosylTransferases (GT) in 39 proteins; Polysaccharide Lyases (PL) in 2 proteins; Carbohydrate Esterases (CE) in 6 proteins; Carbohydrate-Binding Modules (CBM) in 10 proteins

GH2 (2): ACU12_03415 [AKO14930.1]; ACU12_14870 [AKO16805.1]
GH3 (6): ACU12_01010 [AKO14555.1]; ACU12_11350 [AKO17951.1]; ACU12_14470 [AKO16741.1]; ACU12_14875 [AKO16806.1]; ACU12_18645 [AKO17420.1]; ACU12_13855 [AKO17998.1]
GH5 (4): ACU12_00095 [AKO14414.1]; ACU12_11335 [AKO16234.1]; ACU12_00105 [AKO14416.1]; ACU12_00100 [AKO14415.1]
GH5+CBM63 (1): ACU12_02930 [AKO14852.1]
GH10 (3): ACU12_00530 [AKO14477.1]; ACU12_00535 (fragment) [AKO14478.1]; ACU12_00540 (fragment) [AKO17773.1]
GH13 (4): ACU12_01240 [AKO14595.1]; ACU12_20000 [AKO17647.1]; ACU12_20005 [AKO17648.1]; ACU12_17090 [AKO17162.1]
GH15 (2): ACU12_15855 [AKO16967.1]; ACU12_19115 [AKO17496.1]
GH18 (1): ACU12_14860 [AKO16803.1]
GH19 (1): ACU12_13045 [AKO16501.1]
GH20 (1): ACU12_14865 [AKO16804.1]
GH23 (4): ACU12_11980 [AKO16332.1]; ACU12_05170 [AKO15215.1]; ACU12_13545 [AKO16594.1]; ACU12_17370 [AKO17211.1]
GH28 (1): ACU12_11565 [AKO16268.1]
GH29 (2): ACU12_14855 [AKO16802.1]; ACU12_14610 [AKO16764.1]
GH33 (1): ACU12_14925 [AKO16815.1]
GH35 (4): ACU12_12510 (fragment) [AKO16420.1]; ACU12_12520 (fragment) [AKO16421.1]; ACU12_12505 (fragment) [AKO16419.1]; ACU12_14900 [AKO16811.1]
GH37 (1): ACU12_02990 (TreA) [AKO14861.1]
GH43 (2): ACU12_00560 [AKO14481.1]; ACU12_12470 [AKO16412.1]
GH43+CBM91 (1): ACU12_01005 [AKO14554.1]
GH51 (1): ACU12_15535 [AKO16918.1]
GH67 (1): ACU12_00990 [AKO17778.1]
GH73 (1): ACU12_10465 (FlgJ) [AKO16085.1]
GH77 (1): ACU12_01235 [AKO14594.1]
GH84 (1): ACU12_01890 [AKO14693.1]
GH89 (1): ACU12_03420 [AKO14931.1]
GH92 (1): ACU12_14895 [AKO16810.1]
GH94 (1): ACU12_19500 [AKO18100.1]
GH95 (1): ACU12_11430 [AKO17952.1]
GH103 (3): ACU12_02720 [AKO14826.1]; ACU12_03265 [AKO14904.1]; ACU12_20085 [AKO17656.1]
GH113 (1): ACU12_17195 [AKO18056.1]
GH115 (1): ACU12_19495 [AKO17559.1]
GH121 (1): ACU12_12475 [AKO16413.1]
GH125 (1): ACU12_14890 [AKO16809.1]
GH144 (1): ACU12_08980 [AKO15839.1]
GH146 (1): ACU12_12450 [AKO16409.1]
GH158 (1): ACU12_03890 [AKO17827.1]
GH186 (1): ACU12_00200 [AKO17767.1]
GHnc (4): Hpa2 [ABH07388.1]; Hpa2 [ABK60050.1]; ACU12_05355 [AKO15249.1]; ACU12_03270 [AKO14905.1]
GT2 (10): ACU12_08430 [AKO15749.1]; ACU12_03460 [AKO14938.1]; ACU12_02480 [AKO14791.1]; ACU12_02030 [AKO14717.1]; ACU12_03050 [AKO14868.1]; ACU12_18135 [AKO17340.1]; ACU12_17205 [AKO17179.1]; ACU12_17215 [AKO17181.1]; ACU12_19145 [AKO17501.1]; ACU12_14735 [AKO16779.1]
GT2+GT2 (1): ACU12_10570 [AKO16106.1]
GT2+GTnc (1): ACU12_15035 [AKO16834.1]
GT4 (5): ACU12_08465 [AKO15754.1]; ACU12_05035 [AKO15199.1]; ACU12_08460 [AKO15753.1]; ACU12_12700 [AKO16446.1]; ACU12_16965 [AKO17140.1]
GT5 (1): ACU12_01220 [AKO14591.1]
GT9 (1): ACU12_05210 [AKO15222.1]
GT19 (1): ACU12_14065 [AKO18002.1]
GT20 (1): ACU12_15860 [AKO16968.1]
GT25 (1): ACU12_19710 [AKO17596.1]
GT26 (1): ACU12_12675 [AKO16441.1]
GT28 (1): ACU12_03820 [AKO14996.1]
GT30 (1): ACU12_16950 [AKO17137.1]
GT32 (1): ACU12_12360 [AKO16392.1]
GT41 (1): ACU12_04530 [AKO15114.1]
GT51 (3): ACU12_16540 [AKO17065.1]; ACU12_14740 [AKO16780.1]; ACU12_15030 [AKO16833.1]
GT70 (1): ACU12_12685 [AKO16443.1]
GT94 (1): ACU12_12695 [AKO16445.1]
GT119 (2): ACU12_03815 [AKO14995.1]; ACU12_03225 [AKO14899.1]
GT121 (2): ACU12_02475 [AKO14790.1]; ACU12_16960 [AKO17139.1]
GTnc (2): ACU12_03585 [AKO14957.1]; ACU12_17240 [AKO17186.1]
PL1 (1): ACU12_17375 [AKO17212.1]
PL4 (1): ACU12_17165 [AKO17175.1]
CE4 (1): ACU12_00310 [AKO14448.1]
CE4+GH153 (1): ACU12_03465 [AKO14939.1]
CE9 (1): ACU12_03450 [AKO14936.1]
CE11 (1): ACU12_03850 [AKO15002.1]
CE12 (1): ACU12_19970 [AKO17643.1]
CE20 (1): ACU12_00995 [AKO14552.1]
CBM32 (1): ACU12_09000 [AKO17919.1]
CBM48+GH13 (5): ACU12_01250 [AKO14597.1]; ACU12_01225 [AKO14592.1]; ACU12_01230 [AKO14593.1]; ACU12_16040 [AKO16995.1]; ACU12_19995 [AKO17646.1]
CBM50 (2): ACU12_02450 [AKO14785.1]; ACU12_08605 [AKO15781.1]

The entry described above is Xanthomonas oryzae pv. oryzicola RS105.